(S)-allantoin degradation in Cohnella zeiphila

Class: Nitrogen metabolism. Proteins placed by automatic annotation (unreviewed entries).

Sub-pathway: allantoate from (S)-allantoin
Step 1 of 1: allantoinase (EC 3.5.2.5). Genes: allB (H7C18_13955, A0A7X0VVI9)
  (S)-allantoin + H2O = allantoate + H(+) [RHEA:17029]
